Alanine and Aspartate Metabolism in Bosea lupini LMG 26383 CCUG 61248 R 45681
Subsystem of EMBL GEMs Bosea lupini LMG 26383 CCUG 61248 R 45681, a genome-scale metabolic model of Bosea lupini LMG 26383 CCUG 61248 R 45681. It holds 5 reactions and 14 genes.
The model file names no subsystems; reactions are grouped by the subsystem or pathway that their identifiers have in BiGG, VMH, KEGG or MetaCyc, so a group may be only a fragment of its pathway.

- L-Alanine ⇌ D-Alanine in the cytosol. Alanine racemase (EC 5.1.1.1), encoded by WP_091829393.1.
- 2-Oxoglutarate + L-Alanine ⇌ L-Glutamate + Pyruvate in the cytosol. L-alanine transaminase (EC 2.6.1.2), encoded by WP_091829828.1 or WP_091836456.1.
- 2-Oxoglutarate + L-Aspartate ⇌ L-Glutamate + Oxaloacetate in the cytosol. Aspartate transaminase (EC 2.6.1.1), encoded by WP_091828497.1 or WP_091828622.1 or WP_091831296.1 or WP_091831481.1 or WP_091832544.1 or WP_091835726.1 or WP_091838178.1 or WP_091838570.1 or WP_091840353.1.
- L-Asparagine + H2O → L-Aspartate + Ammonium in the cytosol. L-asparaginase (EC 3.5.1.38), encoded by WP_091835024.1.
- L-Aspartate + H2O + O2 → Hydrogen peroxide + Ammonium + Oxaloacetate in the cytosol. L-aspartate oxidase (EC 1.4.3.2), encoded by WP_091836762.1.